One subsystem of EMBL GEMs Gramella forsetii KT0803, a genome-scale metabolic model of Gramella forsetii KT0803: 4 reactions and 2 genes.
The model file names no subsystems; reactions are grouped by the subsystem or pathway that their identifiers have in BiGG, VMH, KEGG or MetaCyc, so a group may be only a fragment of its pathway.

reaction | equation | compartment | EC | gene rule | PMID
3-hydroxyacyl-CoA dehydratase (3-hydroxyisobutyryl-CoA) (mitochondria) | H2O + 2-Methylprop-2-enoyl-CoA -> (S)-3-Hydroxyisobutyryl-CoA | cytosol | 4.2.1.17 | - | -
2 Methylprop 2 enoyl CoA  2 Methylbut 2 enoyl CoA | H2O + Trans-2-Methylbut-2-enoyl-CoA <-> (S)-3-Hydroxy-2-methylbutyryl-CoA | cytosol | 4.2.1.17 | - | -
3 hydroxyacyl CoA dehydrogenase  2 Methylacetoacetyl CoA | Nicotinamide adenine dinucleotide + (S)-3-Hydroxy-2-methylbutyryl-CoA <-> H+ + Nicotinamide adenine dinucleotide - reduced + 2-Methyl-3-acetoacetyl-CoA | cytosol | 1.1.1.35 | WP_011708940.1 | -
2-Methylacetyl-CoA thiolase | Coenzyme A + 2-Methyl-3-acetoacetyl-CoA -> Acetyl-CoA + Propanoyl-CoA | cytosol | 2.3.1.9 | WP_011708938.1 | -

Subsystem: Valine, leucine and isoleucine degradation